Gatad2a
Organism: Mus musculus (translated from human by orthology)
Evidence: text mining, prediction, high-throughput screens or automatic expansion of pathway diagrams; not curated as such by hand
Identifier: A0A1D5RM07

Text-mined or predicted regulation:
1. Fos (Protein c-Fos) regulates transcription of Gatad2a [ENCODE-proximal, PAZAR, DoRothEA confidence D; PMID 20139302]
2. Transcription factors without a cited paper, each regulates transcription of Gatad2a: Arid2, Arid3a, Atf1, Atf7, Bcl6, Bhlhe22, Cebpz, Creb1, Crem, E2f6, Ebf1, Erg, Esr2, Etv1, Etv4, Fli1, Foxp2, Gabpa, Gm28047, Grhl2, Ikzf1, Irf3, Irf4, Kdm5b, Klf1, Klf13, Klf4, Klf5, Klf6, Klf9, Maf, Max, Maz, Mbd1, Mbd3, Mxi1, Myb, Myc, Mycn, Myod1, Nfe2, Nrf1, Pax5, Rbpj, Snai2, Sp4, Srf, Stat5b, Tal1, Tbp, Tbx21, Tcf12, Terf1, Terf2, Thap1, Usf1, Usf2, Yy1, Zeb1, Zfp384, Zhx2, Zkscan1, Znf207, Znf639, Znf750 [ReMap, DoRothEA confidence D]; Bach1, Elk1, Foxk2, Rara, Tcf3, Zbtb7a [ARACNe-GTEx, ReMap, DoRothEA confidence C]; Cebpa [HOCOMOCO, JASPAR, PAZAR, DoRothEA confidence C]; Ctcf, Esr1, Foxa1, Gata2, Gata3, Hnf4a, Stat1, Znf263 [PAZAR, DoRothEA confidence D]; E2f1, Ets1, Mitf, Prdm14, Spi1, Tfap2c [PAZAR, ReMap, DoRothEA confidence B]; E2f4 [ARACNe-GTEx, PAZAR, DoRothEA confidence D]; Egr1 [JASPAR, PAZAR, ReMap, DoRothEA confidence B]; Elf1 [ENCODE-proximal, JASPAR, ReMap, DoRothEA confidence C]; Mnt, Nfkb1 [ARACNe-GTEx, JASPAR, ReMap, DoRothEA confidence B]; Nfe2l2, Pknox1 [HOCOMOCO, ReMap, DoRothEA confidence C]; Nfya, Sp1, Sp2 [ENCODE-proximal, ReMap, DoRothEA confidence D]; Nfyb [ENCODE-proximal]; Rfx5 [ENCODE-proximal, HOCOMOCO, ReMap, DoRothEA confidence C]; Runx1 [ARACNe-GTEx, PAZAR, ReMap, DoRothEA confidence B]; Znf143 [JASPAR, ReMap, DoRothEA confidence C]